Organism: Actinophytocola algeriensis. Proteins placed by automatic annotation (unreviewed entries).

Sub-pathway: L-histidine from 5-phospho-alpha-D-ribose 1-diphosphate
Step 1 of 9: ATP phosphoribosyltransferase (EC 2.4.2.17). Genes: hisG (FHR82_001930, A0A7W7VD02)
  1-(5-phospho-beta-D-ribosyl)-ATP + diphosphate = 5-phospho-alpha-D-ribose 1-diphosphate + ATP [RHEA:18473]
Step 2 of 9: phosphoribosyl-ATP diphosphatase (EC 3.6.1.31). Genes: hisE (FHR82_001931, A0A7W7VD47)
  1-(5-phospho-beta-D-ribosyl)-ATP + H2O = 1-(5-phospho-beta-D-ribosyl)-5'-AMP + diphosphate + H(+) [RHEA:22828]
Step 3 of 9: phosphoribosyl-AMP cyclohydrolase (EC 3.5.4.19); phosphoribosyl-ATP diphosphatase (EC 3.6.1.31). Genes: hisI (FHR82_006518, A0A7W7VHP1)
  1-(5-phospho-beta-D-ribosyl)-5'-AMP + H2O = 1-(5-phospho-beta-D-ribosyl)-5-[(5-phospho-beta-D-ribosylamino)methylideneamino]imidazole-4-carboxamide [RHEA:20049]
  1-(5-phospho-beta-D-ribosyl)-ATP + H2O = 1-(5-phospho-beta-D-ribosyl)-5'-AMP + diphosphate + H(+) [RHEA:22828]
Step 4 of 9: 1-(5-phosphoribosyl)-5-[(5-phosphoribosylamino)methylideneamino]imidazole-4-carboxamide isomerase (EC 5.3.1.16). Genes: hisA (FHR82_006525, A0A7W7QB16)
  1-(5-phospho-beta-D-ribosyl)-5-[(5-phospho-beta-D-ribosylamino)methylideneamino]imidazole-4-carboxamide = 5-[(5-phospho-1-deoxy-D-ribulos-1-ylimino)methylamino]-1-(5-phospho-beta-D-ribosyl)imidazole-4-carboxamide [RHEA:15469]
Step 5 of 9: imidazole glycerol-phosphate synthase (EC 4.3.2.10). Genes: hisF (FHR82_006519, A0A7W7VHC0)
  5-[(5-phospho-1-deoxy-D-ribulos-1-ylimino)methylamino]-1-(5-phospho-beta-D-ribosyl)imidazole-4-carboxamide + L-glutamine = D-erythro-1-(imidazol-4-yl)glycerol 3-phosphate + 5-amino-1-(5-phospho-beta-D-ribosyl)imidazole-4-carboxamide + L-glutamate + H(+) [RHEA:24793]
Step 5 of 9: imidazole glycerol-phosphate synthase (EC 4.3.2.10); glutaminase (EC 3.5.1.2). Genes: hisH (FHR82_006526, A0A7W7QBA1)
  5-[(5-phospho-1-deoxy-D-ribulos-1-ylimino)methylamino]-1-(5-phospho-beta-D-ribosyl)imidazole-4-carboxamide + L-glutamine = D-erythro-1-(imidazol-4-yl)glycerol 3-phosphate + 5-amino-1-(5-phospho-beta-D-ribosyl)imidazole-4-carboxamide + L-glutamate + H(+) [RHEA:24793]
  L-glutamine + H2O = L-glutamate + NH4(+) [RHEA:15889]
Step 6 of 9: imidazoleglycerol-phosphate dehydratase (EC 4.2.1.19). Genes: hisB (FHR82_006535, A0A7W7QAX1)
  D-erythro-1-(imidazol-4-yl)glycerol 3-phosphate = 3-(imidazol-4-yl)-2-oxopropyl phosphate + H2O [RHEA:11040]
Step 7 of 9: histidinol-phosphate transaminase (EC 2.6.1.9). Genes: hisC (FHR82_006536, A0A7W7QB87)
  L-histidinol phosphate + 2-oxoglutarate = 3-(imidazol-4-yl)-2-oxopropyl phosphate + L-glutamate [RHEA:23744]
Step 8 of 9: histidinol-phosphatase (EC 3.1.3.15); inositol-phosphate phosphatase (EC 3.1.3.25). Genes: FHR82_000099 (A0A7W7PZ20)
  L-histidinol phosphate + H2O = L-histidinol + phosphate [RHEA:14465]
  a myo-inositol phosphate + H2O = myo-inositol + phosphate [RHEA:24056]
Step 9 of 9: histidinol dehydrogenase (EC 1.1.1.23). Genes: hisD (FHR82_006537, A0A7W7QBL5)
  L-histidinol + 2 NAD(+) + H2O = L-histidine + 2 NADH + 3 H(+) [RHEA:20641]

Pathway: L-histidine biosynthesis (amino-acid biosynthesis) in Actinophytocola algeriensis.
